Ubiquinone biosynthesis in Ruegeria pomeroyi DSS-3

Class: Cofactor biosynthesis. Proteins placed by automatic annotation (unreviewed entries).

Member: 4-hydroxybenzoate polyprenyltransferase (EC 2.5.1.39). Genes: ubiA (SPO3630, Q5LMD4)
  all-trans-octaprenyl diphosphate + 4-hydroxybenzoate = 4-hydroxy-3-(all-trans-octaprenyl)benzoate + diphosphate [RHEA:27782]
Member: 2-methoxy-6-polyprenyl-1,4-benzoquinol methylase (EC 2.1.1.201); demethylmenaquinone methyltransferase (EC 2.1.1.163). Genes: ubiE (SPO0145, Q5LWU0)
  a 2-methoxy-6-(all-trans-polyprenyl)benzene-1,4-diol + S-adenosyl-L-methionine = a 5-methoxy-2-methyl-3-(all-trans-polyprenyl)benzene-1,4-diol + S-adenosyl-L-homocysteine + H(+) [RHEA:28286]
  a 2-demethylmenaquinol + S-adenosyl-L-methionine = a menaquinol + S-adenosyl-L-homocysteine + H(+) [RHEA:42640]
Other members. Genes: SPO3419 (Q5LMZ3), SPO1371 (Q5LTP2), ubiB (SPO0144, Q5LWU1)
